Menaquinone biosynthesis in Bifidobacterium longum sub infantis ATCC 15697

Genome GCF_000020425.1 (Actinomycetota); 3 of 12 orthologous groups present.

- MenH, 2-succinyl-6-hydroxy-2,4-cyclohexadiene-1-carboxylate synthase (COG0596; EC 4.2.99.20): BLON_RS10760 (WP_012578344.1, 285 aa)
- MenA, 1,4-dihydroxy-2-naphthoate polyprenyltransferase (COG1575; EC 2.5.1.74): BLON_RS11155 (WP_041982110.1, 318 aa)
- MtnN, Futalosine hydrolase (COG0775; EC 3.2.2.26): BLON_RS01870 (WP_012576790.1, 237 aa)
Not found in this genome: MenF (COG1169), MenD (COG1165), MenC (COG1441), MenE/FadK (COG0318), MenB (COG0447), FadM (COG0824), MqnA (COG1427), Add (COG1816), MqnD (COG2107)
